Glycolysis in Halanaeroarchaeum sulfurireducens HSR2

Genome GCF_001011115.1 (Euryarchaeota); 9 of 18 orthologous groups present.

- Pgi, Glucose-6-phosphate isomerase (COG0166; EC 5.3.1.9): HLASF_RS00865 (WP_050047536.1, 424 aa)
  alpha-D-glucose 6-phosphate = beta-D-fructose 6-phosphate
- RbsK, 6-phosphofructokinase, ribokinase family (COG0524; EC 2.7.1.11): HLASF_RS05760 (WP_050048409.1, 340 aa), HLASF_RS09275 (WP_050049051.1, 309 aa)
  beta-D-fructose 6-phosphate + ATP = beta-D-fructose 1,6-bisphosphate + ADP + H(+)
- FbaB, Fructose bisphosphate aldolase, class IA (COG1830; EC 4.1.2.13): HLASF_RS03035 (WP_050047918.1, 264 aa), HLASF_RS05895 (WP_050048432.1, 264 aa)
  beta-D-fructose 1,6-bisphosphate = D-glyceraldehyde 3-phosphate + dihydroxyacetone phosphate
- TpiA, Triosephosphate isomerase (COG0149; EC 5.3.1.1): HLASF_RS07505 (WP_050048727.1, 214 aa)
  D-glyceraldehyde 3-phosphate = dihydroxyacetone phosphate
- GapA, Glyceraldehyde-3-phosphate dehydrogenase (COG0057; EC 1.2.1.12): HLASF_RS01700 (WP_050047682.1, 336 aa)
  D-glyceraldehyde 3-phosphate + phosphate + NAD(+) = (2R)-3-phospho-glyceroyl phosphate + NADH + H(+)
- Pgk, 3-phosphoglycerate kinase (COG0126; EC 2.7.2.3): HLASF_RS07875 (WP_050048794.1, 399 aa)
  (2R)-3-phosphoglycerate + ATP = (2R)-3-phospho-glyceroyl phosphate + ADP
- GpmI, Phosphoglycerate mutase, BPG-independent (COG0696; EC 5.4.2.12): HLASF_RS09335 (WP_050049062.1, 506 aa)
  (2R)-2-phosphoglycerate = (2R)-3-phosphoglycerate
- Eno, Enolase (COG0148; EC 4.2.1.11): HLASF_RS07035 (WP_050048646.1, 399 aa)
  (2R)-2-phosphoglycerate = phosphoenolpyruvate + H2O
- PykF, Pyruvate kinase (COG0469; EC 2.7.1.40): HLASF_RS03110 (WP_050047931.1, 580 aa)
  pyruvate + ATP = phosphoenolpyruvate + ADP + H(+)
Not found in this genome: Glk (COG0837), Hxk (COG5026), OxdD (COG2140), PfkA (COG0205), Pfk2 (COG4809), Fba (COG0191), Fba1 (COG3588), GpmA (COG0588), ApgM (COG3635)
